2341083.3 (emmamglass/ProbioticsAndWomensHealth): Inositol phosphate metabolism
Organism: Mycobacterium innocens
4 reactions and 4 genes.
The model file names no subsystems; reactions are grouped by the subsystem or pathway that their identifiers have in BiGG, VMH, KEGG or MetaCyc, so a group may be only a fragment of its pathway.
Identifiers like mkn:MKAN_27870 are KEGG genes, often of other species, which seem to stand in for this genome's matching genes.

- Inositol 1-phosphate + H2O → L-Inositol + Phosphate in the cytosol. 1D-myo-Inositol 1-phosphate phosphohydrolase (EC 3.1.3.25), encoded by mkn:MKAN_27870 or mkn:MKAN_25370.
- Inositol 4-phosphate + H2O → Phosphate + L-Inositol in the cytosol. 1D-myo-Inositol 4-phosphate phosphohydrolase (EC 3.1.3.25), encoded by mkn:MKAN_27870 or mkn:MKAN_25370.
- Phytate + H2O ⇌ Inositol 1,2,4,5,6-pentakisphosphate + Phosphate in the cytosol. Myo-Inositol-Hexaphosphate 3-Phosphohydrolase (EC 3.1.3.62, 3.1.3.8), encoded by nop:Nos7524_1774.
- 2-Inosose → DKDI + H2O in the cytosol. 2,4,6/3,5-Pentahydroxycyclohexanone hydro-lyase (EC 4.2.1.44), encoded by atu:Atu5434.